Organism: Carica papaya
Source: MapMan bin assignment (PLAZA 5.0)

Genes assigned to this bin (2):
- Cpa.g.sc29.77
- Cpa.g.sc85.119

MapMan bin: Vesicle trafficking > ER export trafficking > protein cargo receptor activities > membrane protein cargo receptor (CNIH)
Identifier: 22.1.2.2
Parent bin: Vesicle trafficking > ER export trafficking > protein cargo receptor activities
